Pathway: Sphingolipid metabolism - Gymnodraco acuticeps
KEGG pathway gacu00600
Organism: Gymnodraco acuticeps (Eukaryotes > Animals > Fishes > other Teleostei)
Derived from the reference map by orthology, which does not show that the pathway is active here.
Class: Metabolism > Lipid metabolism

[Sphingosine biosynthesis (module M00099, complete in this genome)]
1) Palmitoyl-CoA => 3-Dehydrosphinganine. Palmitoyl-CoA + L-Serine <=> 3-Dehydrosphinganine + CoA + CO2 (R01281, EC 2.3.1.50). Catalysed by serine palmitoyltransferase: 117542393, sptlc3 (117553359), sptlc2b (117554214), sptlc1 (117562099).
2) 3-Dehydrosphinganine => Sphinganine. Sphinganine + NADP+ <=> 3-Dehydrosphinganine + NADPH + H+ (R02978, EC 1.1.1.102). Catalysed by 3-dehydrosphinganine reductase: kdsr (117558348).
3) Sphinganine => Dihydroceramide. Acyl-CoA + Sphinganine <=> CoA + Dihydroceramide (R06517, EC 2.3.1.291, 2.3.1.297, 2.3.1.298, 2.3.1.299). Catalysed by sphingoid base N-stearoyltransferase: cers1 (117534813); sphingoid base N-palmitoyltransferase: cers6 (117538359), cers5 (117539539), 117540761; very-long-chain ceramide synthase: 117532698, cers2b (117540990), cers2a (117542640), 117547208; very-long-chain ceramide synthase / ultra-long-chain ceramide synthase: cers3a (117550147), cers3b (117557662).
4) Dihydroceramide => N-Acylsphingosine. Dihydroceramide + 2 Ferrocytochrome b5 + Oxygen + 2 H+ <=> N-Acylsphingosine + 2 Ferricytochrome b5 + 2 H2O (R06519, EC 1.14.19.17). Catalysed by sphingolipid 4-desaturase/C4-monooxygenase: degs2 (117549943), degs1 (117551785).
5) N-Acylsphingosine => Sphingosine. N-Acylsphingosine + H2O <=> Fatty acid + Sphingosine (R01494, EC 3.5.1.23). Catalysed by alkaline ceramidase: acer2 (117537890), acer1 (117542206); acid ceramidase: asah1b (117556253); neutral ceramidase: asah2 (117546948).

[Lactosylceramide biosynthesis (module M00066, complete in this genome)]
1) N-Acylsphingosine => Glucosylceramide. UDP-glucose + N-Acylsphingosine <=> UDP + Glucosylceramide (R01497, EC 2.4.1.80). Catalysed by ceramide glucosyltransferase: ugcg (117560200).
2) Glucosylceramide => Lactosylceramide. Glucosylceramide + UDP-alpha-D-galactose <=> Lactosylceramide + UDP (R03354, EC 2.4.1.274). Catalysed by beta-1,4-galactosyltransferase 5: b4galt5 (117540709).

[Sphingosine degradation (module M00100, complete in this genome)]
1) Sphingosine => Sphingosine 1-phosphate. Sphingosine + ATP <=> Sphingosine 1-phosphate + ADP (R01926, EC 2.7.1.91). Catalysed by sphingosine kinase: sphk2 (117533457), 117535404, 117538018.
2) Sphingosine 1-phosphate => Ethanolamine phosphate. Sphingosine 1-phosphate <=> Ethanolamine phosphate + Hexadecenal (R06516, EC 4.1.2.27). Catalysed by sphinganine-1-phosphate aldolase: sgpl1 (117552328).

[Sulfoglycolipids biosynthesis, ceramide/1-alkyl-2-acylglycerol => sulfatide/seminolipid (module M00067, complete in this genome)]
1) N-Acylsphingosine => Galactosylceramide. UDP-alpha-D-galactose + N-Acylsphingosine <=> UDP + Galactosylceramide (R01500, EC 2.4.1.47). Catalysed by ceramide galactosyltransferase: ugt8 (117543403).
2) Galactosylceramide => Sulfatide. 3'-Phosphoadenylyl sulfate + Galactosylceramide <=> Adenosine 3',5'-bisphosphate + Sulfatide (R04017, EC 2.8.2.11). Catalysed by galactosylceramide sulfotransferase: gal3st1a (117535775), gal3st1b (117541400), 117561293.
3) New starting compound: 1-Alkyl-2-acylglycerol => Galactosyl-1-alkyl-2-acylglycerol. 1-Alkyl-2-acylglycerol + UDP-alpha-D-galactose <=> Galactosyl-1-alkyl-2-acylglycerol + UDP (R10804, EC 2.4.1.47). Catalysed by ceramide galactosyltransferase: ugt8.
4) Galactosyl-1-alkyl-2-acylglycerol => Seminolipid. 3'-Phosphoadenylyl sulfate + Galactosyl-1-alkyl-2-acylglycerol <=> Adenosine 3',5'-bisphosphate + Seminolipid (R10805, EC 2.8.2.11). Catalysed by galactosylceramide sulfotransferase: gal3st1a, gal3st1b, 117561293.

[Further reactions]
  Dihydroceramide => Sphinganine. Dihydroceramide + H2O <=> Fatty acid + Sphinganine (R06518, EC 3.5.1.23). Catalysed by dihydroceramidase: acer3 (117553072); acid ceramidase: asah1b; neutral ceramidase: asah2.
  Sphinganine => Sphinganine 1-phosphate. ATP + Sphinganine <=> ADP + Sphinganine 1-phosphate (R02976, EC 2.7.1.91). Catalysed by sphingosine kinase: sphk2, 117535404, 117538018.
  Sphinganine 1-phosphate => Ethanolamine phosphate. Sphinganine 1-phosphate <=> Ethanolamine phosphate + Hexadecanal (R02464, EC 4.1.2.27). Catalysed by sphinganine-1-phosphate aldolase: sgpl1.
  Sphinganine 1-phosphate => Sphinganine. Sphinganine 1-phosphate + H2O <=> Sphinganine + Orthophosphate (R06520, EC 3.1.3.4). Catalysed by phospholipid phosphatase: plpp2a (117540521), 117545544, ppap2d (117548787), plpp2b (117550941), plpp1a (117554932), plpp3 (117555075), 117558555; sphingosine-1-phosphate phosphatase 1: 117533817, sgpp1 (117540524); sphingosine-1-phosphate phosphotase 2: sgpp2 (117540024).
  Phytoceramide => Phytosphingosine. Phytoceramide + H2O <=> Fatty acid + Phytosphingosine (R06528, EC 3.5.1.23). Catalysed by acid ceramidase: asah1b; neutral ceramidase: asah2.
  N-Acylsphingosine => Ceramide 1-phosphate. ATP + N-Acylsphingosine <=> ADP + Ceramide 1-phosphate (R01495, EC 2.7.1.138). Catalysed by ceramide kinase: zgc:158263 (117541725), cerk (117558311), 117561210.
  Ceramide 1-phosphate => N-Acylsphingosine. Ceramide 1-phosphate + H2O <=> N-Acylsphingosine + Orthophosphate (R06522, EC 3.1.3.4). Catalysed by phospholipid phosphatase: plpp2a, 117545544, ppap2d, plpp2b, plpp1a, plpp3, 117558555; sphingosine-1-phosphate phosphatase 1: 117533817, sgpp1; sphingosine-1-phosphate phosphotase 2: sgpp2.
  Galactosylceramide => N-Acylsphingosine. Galactosylceramide + H2O <=> D-Galactose + N-Acylsphingosine (R03617, EC 3.2.1.46). Catalysed by galactosylceramidase: 117542828.
  Sphingomyelin => N-Acylsphingosine. Sphingomyelin + H2O <=> N-Acylsphingosine + Choline phosphate (R02541, EC 3.1.4.12). Catalysed by sphingomyelin phosphodiesterase: smpd1 (117536770); sphingomyelin phosphodiesterase 2: smpd2b (117539600); sphingomyelin phosphodiesterase 3: smpd3 (117532416), smpd5 (117554023); sphingomyelin phosphodiesterase 4: smpd4 (117554732); ectonucleotide pyrophosphatase/phosphodiesterase family member 7: 117539834, zgc:153896 (117558197), 117560313.
  N-Acylsphingosine => Ceramide phosphoethanolamine. Phosphatidylethanolamine + N-Acylsphingosine <=> Ceramide phosphoethanolamine + 1,2-Diacyl-sn-glycerol (R13541, EC 2.7.8.48). Catalysed by ceramide phosphoethanolamine synthase / phosphatidylethanolamine phospholipase C: 117536804, 117543316.
  Digalactosylceramide => Galactosylceramide. Digalactosylceramide + H2O <=> Galactosylceramide + D-Galactose (R04019, EC 3.2.1.22). Catalysed by alpha-galactosidase: gla (117541076).
  Sulfatide => Galactosylceramide. Sulfatide + H2O <=> Galactosylceramide + Sulfate (R04856, EC 3.1.6.8). Catalysed by arylsulfatase A: arsa (117545738).
  Digalactosylceramide => Digalactosylceramide sulfate. 3'-Phosphoadenylyl sulfate + Digalactosylceramide <=> Adenosine 3',5'-bisphosphate + Digalactosylceramide sulfate (R05105, EC 2.8.2.11). Catalysed by galactosylceramide sulfotransferase: gal3st1a, gal3st1b, 117561293.
  Sphingosine => N-Acylsphingosine. Acyl-CoA + Sphingosine <=> CoA + N-Acylsphingosine (R01496, EC 2.3.1.291, 2.3.1.297, 2.3.1.298, 2.3.1.299). Catalysed by sphingoid base N-stearoyltransferase: cers1; sphingoid base N-palmitoyltransferase: cers6, cers5, 117540761; very-long-chain ceramide synthase: 117532698, cers2b, cers2a, 117547208; very-long-chain ceramide synthase / ultra-long-chain ceramide synthase: cers3a, cers3b.
  Sphingosine => Psychosine. UDP-alpha-D-galactose + Sphingosine <=> UDP + Psychosine (R01928, EC 2.4.1.47). Catalysed by ceramide galactosyltransferase: ugt8.
  Psychosine => Sphingosine. Psychosine + H2O <=> D-Galactose + Sphingosine (R13179, EC 3.2.1.46). Catalysed by galactosylceramidase: 117542828.
  Glucosylceramide => N-Acylsphingosine. Glucosylceramide + H2O <=> D-Glucose + N-Acylsphingosine (R01498, EC 3.2.1.45). Catalysed by glucosylceramidase: gba1 (117541003); non-lysosomal glucosylceramidase: gba2 (117539219).
  Lactosylceramide => Glucosylceramide. Lactosylceramide + H2O <=> Glucosylceramide + D-Galactose (R03355, EC 3.2.1.23). Catalysed by beta-galactosidase: glb1 (117537764).
  Lactosylceramide => Lactosylceramide sulfate. 3'-Phosphoadenylyl sulfate + Lactosylceramide <=> Adenosine 3',5'-bisphosphate + Lactosylceramide sulfate (R12960, EC 2.8.2.11). Catalysed by galactosylceramide sulfotransferase: gal3st1a, gal3st1b, 117561293.
  Lactosylceramide sulfate => Lactosylceramide. Lactosylceramide sulfate + H2O <=> Lactosylceramide + Sulfate (R12961, EC 3.1.6.8). Catalysed by arylsulfatase A: arsa.
  Lactosylceramide sulfate => Gangliotriaosylceramide-II3 sulfate. UDP-N-acetyl-D-galactosamine + Lactosylceramide sulfate <=> UDP + Gangliotriaosylceramide-II3 sulfate (R12962, EC 2.4.1.92). Catalysed by (N-Acetylneuraminyl)-galactosylglucosylceramide N-acetylgalactosaminyltransferase: b4galnt1a (117541879), b4galnt1b (117551053).
  Gangliotriaosylceramide-II3 sulfate => Lactosylceramide sulfate. Gangliotriaosylceramide-II3 sulfate + H2O <=> Lactosylceramide sulfate + N-Acetyl-D-galactosamine (R12963, EC 3.2.1.52). Catalysed by hexosaminidase: hexa (117538838), hexb (117561480).
  Sphingosine 1-phosphate => Sphingosine. Sphingosine 1-phosphate + H2O <=> Sphingosine + Orthophosphate (R06521, EC 3.1.3.4). Catalysed by phospholipid phosphatase: plpp2a, 117545544, ppap2d, plpp2b, plpp1a, plpp3, 117558555; sphingosine-1-phosphate phosphatase 1: 117533817, sgpp1; sphingosine-1-phosphate phosphotase 2: sgpp2.
  GM4 => Galactosylceramide. Galactosylceramide + N-Acetylneuraminate <=> GM4 + H2O (R04018, EC 3.2.1.18). Catalysed by sialidase-1: neu1 (117542594); sialidase-2/3/4: 117535881, 117537993, neu4 (117554834).
  Globoside => alpha-D-Galactosyl-(1->4)-beta-D-galactosyl-(1->4)-beta-D-glucosyl-(1<->1)-ceramide. alpha-D-Galactosyl-(1->4)-beta-D-galactosyl-(1->4)-beta-D-glucosyl-(1<->1)-ceramide + N-Acetyl-D-galactosamine <=> Globoside + H2O (R04184, EC 3.2.1.52). Catalysed by hexosaminidase: hexa, hexb.
  alpha-D-Galactosyl-(1->4)-beta-D-galactosyl-(1->4)-beta-D-glucosyl-(1<->1)-ceramide => Lactosylceramide. alpha-D-Galactosyl-(1->4)-beta-D-galactosyl-(1->4)-beta-D-glucosyl-(1<->1)-ceramide + H2O <=> D-Galactose + Lactosylceramide (R03618, EC 3.2.1.22). Catalysed by alpha-galactosidase: gla.
  D-Galactosyl-N-acetyl-D-galactosaminyl-(N-acetylneuraminyl)-D-galactosyl-D-glucosylceramide => N-Acetyl-D-galactosaminyl-(N-acetylneuraminyl)-D-galactosyl-D-glucosylceramide. D-Galactosyl-N-acetyl-D-galactosaminyl-(N-acetylneuraminyl)-D-galactosyl-D-glucosylceramide + H2O <=> N-Acetyl-D-galactosaminyl-(N-acetylneuraminyl)-D-galactosyl-D-glucosylceramide + D-Galactose (R04633, EC 3.2.1.23). Catalysed by beta-galactosidase: glb1.
  N-Acetyl-D-galactosaminyl-(N-acetylneuraminyl)-D-galactosyl-D-glucosylceramide => GM3. N-Acetyl-D-galactosaminyl-(N-acetylneuraminyl)-D-galactosyl-D-glucosylceramide + H2O <=> GM3 + N-Acetyl-D-galactosamine (R04586, EC 3.2.1.52). Catalysed by hexosaminidase: hexa, hexb.
  GM3 => Lactosylceramide. Lactosylceramide + N-Acetylneuraminate <=> GM3 + H2O (R03491, EC 3.2.1.18). Catalysed by sialidase-1: neu1; sialidase-2/3/4: 117535881, 117537993, neu4.
  GA1 => GA2. GA1 + H2O <=> GA2 + D-Galactose (R05112, EC 3.2.1.23). Catalysed by beta-galactosidase: glb1.
  GA2 => Lactosylceramide. GA2 + H2O <=> Lactosylceramide + N-Acetyl-D-galactosamine (R03492, EC 3.2.1.52). Catalysed by hexosaminidase: hexa, hexb.
  D-Glucosylsphingosine => Sphingosine. D-Glucosylsphingosine + H2O <=> D-Glucose + Sphingosine (R13178, EC 3.2.1.45). Catalysed by glucosylceramidase: gba1; non-lysosomal glucosylceramidase: gba2.

[Other genes on the map]
  psap (117542196): prosaposin isoform X1 [K12382]
  117558117: prosaposin-like [K12382]
  sftpbb (117561097): surfactant protein Bb [K12382]
  117550862: ganglioside GM2 activator-like [K12383]

[Modules complete in this genome]
  Lactosylceramide biosynthesis (M00066)
  Sphingosine biosynthesis (M00099)
  Sphingosine degradation (M00100)
  Sulfoglycolipids biosynthesis, ceramide/1-alkyl-2-acylglycerol => sulfatide/seminolipid (M00067)
  Ceramide biosynthesis (M00094)
